# Cationic antimicrobial peptide (CAMP) resistance - Borrelia turcica
KEGG pathway btur01503
Organism: Borrelia turcica (Prokaryotes > Bacteria > Spirochaetota > Borrelia)
Projected from a reference pathway through KEGG orthologs, so not all of it need apply to this organism.
Class: Human Diseases > Drug resistance: antimicrobial

Interactions and regulation (reference wiring, genes placed by orthology)
- Key: -> activation, -| inhibition, => induced expression, =| repressed expression, --- binding, -+- dissociation, ..> indirect effect, -/- lost interaction, ... state change.
- DB313_00715 [acrA] --- DB313_00710 [acrB]
- the complex of DB313_00715 [acrA] + DB313_00710 [acrB] --- DB313_00720 [tolC]

Genes
- DB313_03275: N-acetylmuramoyl-L-alanine amidase [K01448; EC 3.5.1.28]
- DB313_03485: N-acetylmuramoyl-L-alanine amidase [K01448; EC 3.5.1.28]
- DB313_00535: serine protease [K04771; EC 3.4.21.107]
- DB313_04150: protease Do [K04771; EC 3.4.21.107]
- DB313_00715: efflux RND transporter periplasmic adaptor subunit [K03585]
- DB313_00710: AcrB/AcrD/AcrF family protein [K18138]
- DB313_00720: TolC family protein [K12340]
